Organism: Dasyornis broadbenti. Proteins placed by automatic annotation (unreviewed entries).

Member: alkylglycerone-phosphate synthase (EC 2.5.1.26). Genes: Agps_1 (DASBRO_R14781, A0A7K6HSW6), Agps_2 (DASBRO_R14782, A0A7K6HSX6), Agps_0 (DASBRO_R14779, A0A7K6HTL5)
  a long chain fatty alcohol + a 1-acylglycerone 3-phosphate = a 1-O-alkylglycerone 3-phosphate + a long-chain fatty acid + H(+) [RHEA:36171]

Pathway: ether lipid biosynthesis (glycerolipid metabolism) in Dasyornis broadbenti.
